xyloglucan degradation II (exoglucanase) in Saccharina japonica
Subsystem of 16bestgem Saccharina japonica, a genome-scale metabolic model of Saccharina japonica. It holds 3 reactions and 6 genes.

1. xyloglucan XXLG oligosaccharide β-galactosidase
   XXLG xyloglucan oligosaccharide + H2O → XXXG xyloglucan oligosaccharide + Galactose  (cytosol)
   Genes: (SJ16026) or (SJ03139) or (SJ10277) or (SJ03865) or (SJ04558) or (SJ14193)

2. xyloglucan XLXG oligosaccharide β-galactosidase
   XLXG xyloglucan oligosaccharide + H2O → XXXG xyloglucan oligosaccharide + Galactose  (cytosol)
   Genes: (SJ16026) or (SJ03139) or (SJ10277) or (SJ03865) or (SJ04558) or (SJ14193)

3. xyloglucan XLLG oligosaccharide β-galactosidase
   XLLG xyloglucan oligosaccharide + 2 H2O → XXXG xyloglucan oligosaccharide + 2 Galactose  (cytosol)
   Genes: (SJ16026) or (SJ03139) or (SJ10277) or (SJ03865) or (SJ04558) or (SJ14193)